# Cell division > meiotic recombination > meiotic crossover > class I interference-sensitive crossover pathway > pachytene checkpoint protein (PCH2/CRC1)

Organism: Spirodela polyrhiza
Source: MapMan bin assignment (MapMan store resource 545)

Genes assigned to this bin (1):
- spipo13g0037700

Identifier: 13.3.5.1.10
Parent bin: Cell division > meiotic recombination > meiotic crossover > class I interference-sensitive crossover pathway
